# Protein homeostasis > ubiquitin-proteasome system > ubiquitin-fold protein conjugation > RUB/NEDD8 conjugation (neddylation) > RUB ligase E3 activities

Organism: Amborella trichopoda
Source: MapMan bin assignment (PLAZA 5.0)

Protein homeostasis > ubiquitin-proteasome system > ubiquitin-fold protein conjugation > RUB/NEDD8 conjugation (neddylation) > RUB ligase E3 activities > RUB ligase E3 protein (RBX1) (1):
ATR0598G082

Protein homeostasis > ubiquitin-proteasome system > ubiquitin-fold protein conjugation > RUB/NEDD8 conjugation (neddylation) > RUB ligase E3 activities > RUB ligase E3 protein (DCN1) (1):
ATR0605G256

Identifier: 19.2.2.3.4
Parent bin: Protein homeostasis > ubiquitin-proteasome system > ubiquitin-fold protein conjugation > RUB/NEDD8 conjugation (neddylation)
Child terms with annotated genes: Protein homeostasis > ubiquitin-proteasome system > ubiquitin-fold protein conjugation > RUB/NEDD8 conjugation (neddylation) > RUB ligase E3 activities > RUB ligase E3 protein (RBX1) (1); Protein homeostasis > ubiquitin-proteasome system > ubiquitin-fold protein conjugation > RUB/NEDD8 conjugation (neddylation) > RUB ligase E3 activities > RUB ligase E3 protein (DCN1) (1)
